Organism: Mus musculus (translated from human by orthology)
Evidence: text mining, prediction, high-throughput screens or automatic expansion of pathway diagrams; not curated as such by hand

Text-mined or predicted regulation:
Nfic (Nuclear factor 1 C-type) induces transcription of [this gene product] [ExTRI; PMID 22228435, 22447851]
Atf6 (Cyclic AMP-dependent transcription factor ATF-6 alpha) induces transcription of [this gene product] [ExTRI; PMID 24570149]
Cebpb (CCAAT/enhancer-binding protein beta) induces transcription of [this gene product] [ExTRI, GEREDB; PMID 15308669]
Dlx3 (Homeobox protein DLX-3) induces transcription of [this gene product] [ExTRI; PMID 22351765]
Fos (Protein c-Fos) represses transcription of [this gene product] [GEREDB; PMID 16541662]
Hnf4a (Hepatocyte nuclear factor 4-alpha) induces transcription of [this gene product] [ExTRI; PMID 18068697]
Jun (Transcription factor Jun) represses transcription of [this gene product] [GEREDB; PMID 16541662]
Mxd1 induces transcription of [this gene product] [ExTRI; PMID 18068697]
Nr0b2 (Nuclear receptor subfamily 0 group B member 2) induces transcription of [this gene product] [ExTRI; PMID 23010719]
Nrf1 (Nuclear respiratory factor 1) induces transcription of [this gene product] [ExTRI; PMID 15308669]
Trps1 induces transcription of [this gene product] [ExTRI; PMID 22508542]
Transcription factors without a cited paper, each regulates transcription of [this gene product]: Egr1 [PAZAR, DoRothEA confidence D]

Target: Dspp
Identifier: E9Q9Z9